A KEGG organism pathway
Organism: Trichoderma asperellum (Eukaryotes > Fungi > Ascomycetes > Sordariomycetes)
Genes are placed on KEGG's reference pathway by orthology. The organism may not use every step.

Genes:
* TrAFT101_003702 (36617637): alpha-mannosidase [K01191; EC 3.2.1.24]
* MAN9 (36609233): beta-mannosidase [K01192; EC 3.2.1.25]
* TrAFT101_009330 (36609718): beta-mannosidase [K01192; EC 3.2.1.25]
* TrAFT101_001693 (36610107): beta-mannosidase [K01192; EC 3.2.1.25]
* TrAFT101_004123 (36610544): beta-mannosidase [K01192; EC 3.2.1.25]
* TrAFT101_012001 (36610632): beta-mannosidase [K01192; EC 3.2.1.25]
* TrAFT101_000132 (90965928): beta-mannosidase [K01192; EC 3.2.1.25]
* TrAFT101_006571 (36612468): N4-(beta-N-acetylglucosaminyl)-L-asparaginase [K01444; EC 3.5.1.26]
* TrAFT101_003453 (36609987): hexosaminidase [K12373; EC 3.2.1.52]
* TrAFT101_000378 (36610592): hexosaminidase [K12373; EC 3.2.1.52]
* TrAFT101_009537 (36612200): hexosaminidase [K12373; EC 3.2.1.52]
* TrAFT101_009677 (36610215): alpha-L-fucosidase 2 [K15923; EC 3.2.1.51]
* TrAFT101_009385 (36619450): alpha-L-fucosidase 2 [K15923; EC 3.2.1.51]

The pathway described above: Other glycan degradation - Trichoderma asperellum
KEGG pathway tasp00511
Class: Metabolism > Glycan biosynthesis and metabolism
